Arginine and proline metabolism in Enterococcus timonensis
Subsystem of 1852364.3 (emmamglass/ProbioticsAndWomensHealth), a genome-scale metabolic model of Enterococcus timonensis. It holds 12 reactions and 16 genes.
The model file names no subsystems; reactions are grouped by the subsystem or pathway that their identifiers have in BiGG, VMH, KEGG or MetaCyc, so a group may be only a fragment of its pathway.
Identifiers like pmx:PERMA_1160 are KEGG genes, often of other species, which seem to stand in for this genome's matching genes.

1. Amino-Acid N-Acetyltransferase, EC 2.3.1.1
   Acetyl-CoA + L-Glutamate => N-Acetyl-L-glutamate + CoA + H+  (cytosol)
   Genes: pmx:PERMA_1160 or plan:A1s21148_05425 or dsy:DSY1415 or ade:Adeh_1022

2. 4-Guanidinobutanamide amidohydrolase, EC 3.5.1.4
   4-Guanidinobutanamide + H2O => 4-Guanidinobutanoate + NH3  (cytosol)
   Genes: lagg:B0E33_10030 or vei:Veis_0353 or fbt:D770_25305

3. Urea-1-carboxylate amidohydrolase, EC 3.5.1.54
   Allophanate + H2O + 3 H+ => 2 CO2 + 2 NH3  (cytosol)
   Genes: ndp:E2C04_14660

4. 1-pyrroline-5-carboxylate reductase, EC 1.5.1.2
   L-Proline + NADP <=> 1-Pyrroline-5-carboxylate + NADPH + 2 H+  (cytosol)
   Genes: lsl:LSL_1264 or fpla:A4U99_07255

5. 1-pyrroline-5-carboxylate reductase, EC 1.5.1.2
   NAD + L-Proline <=> NADH + 2 H+ + 1-Pyrroline-5-carboxylate  (cytosol)
   Genes: lsl:LSL_1264 or fpla:A4U99_07255

6. HPROa, EC 1.5.1.2
   trans-4-Hydroxy-L-proline + NAD <=> 3-Hydroxy-L-1-pyrroline-5-carboxylate + NADH + 2 H+  (cytosol)
   Genes: lsl:LSL_1264 or fpla:A4U99_07255

7. L-hydroxyproline dehydrogenase (NADP), EC 1.5.1.2
   NADP + trans-4-Hydroxy-L-proline <=> NADPH + 2 H+ + 3-Hydroxy-L-1-pyrroline-5-carboxylate  (cytosol)
   Genes: lsl:LSL_1264 or fpla:A4U99_07255

8. Creatinine iminohydrolase, EC 3.5.4.1, 3.5.4.21
   Creatinine + H2O + H+ <=> N-Methylhydantoin + NH3  (cytosol)
   Genes: sfa:Sfla_2548

9. N-Methylimidazolidine-2,4-dione amidohydrolase (ATP-hydrolysing), EC 3.5.2.14
   N-Methylhydantoin + 2 H2O + ATP => N-Carbamoylsarcosine + ADP + Phosphate + 2 H+  (cytosol)
   Genes: cbol:CGC65_04310

10. Creatinine amidohydrolase, EC 3.5.2.10
   Creatinine + H2O <=> Creatine  (cytosol)
   Genes: crs:FQB35_12790

11. ARGINASE-RXN, EC 3.5.3.1
   H2O + L-Arginine <=> Urea + Ornithine  (cytosol)
   Genes: vcp:H9L18_11910

12. Carbamoyl-phosphate:L-ornithine carbamoyltransferase, EC 2.1.3.3
   Ornithine + Carbamoylphosphate => Citrulline + Phosphate + H+  (cytosol)
   Genes: stq:Spith_0607 or csci:HDCHBGLK_00892